Coenzyme metabolism > prenylquinone biosynthesis > ubiquinone biosynthesis
Beta vulgaris, MapMan bin assignment (PLAZA 5.0)

Identifier: 7.8.3
Parent bin: Coenzyme metabolism > prenylquinone biosynthesis
Child terms with annotated genes: Coenzyme metabolism > prenylquinone biosynthesis > ubiquinone biosynthesis > 4-hydroxybenzoate:polyprenyl diphosphate transferase (COQ2) (1); Coenzyme metabolism > prenylquinone biosynthesis > ubiquinone biosynthesis > hexaprenyldihydroxybenzoate O-methyltransferase (COQ3) (1); Coenzyme metabolism > prenylquinone biosynthesis > ubiquinone biosynthesis > C-methyltransferase (COQ5) (1); Coenzyme metabolism > prenylquinone biosynthesis > ubiquinone biosynthesis > hydroxylase (COQ6) (1)

Coenzyme metabolism > prenylquinone biosynthesis > ubiquinone biosynthesis > 4-hydroxybenzoate:polyprenyl diphosphate transferase (COQ2) (1):
EL10Ac7g17368

Coenzyme metabolism > prenylquinone biosynthesis > ubiquinone biosynthesis > hexaprenyldihydroxybenzoate O-methyltransferase (COQ3) (1):
EL10Ac9g21021

Coenzyme metabolism > prenylquinone biosynthesis > ubiquinone biosynthesis > C-methyltransferase (COQ5) (1):
EL10Ac6g14222

Coenzyme metabolism > prenylquinone biosynthesis > ubiquinone biosynthesis > hydroxylase (COQ6) (1):
EL10Ac7g18096
